RNA processing > pre-mRNA splicing > spliceosome-associated non-snRNP MOS4-associated complex (MAC) > associated components > component ISY1/MAC8
Schrenkiella parvula, MapMan bin assignment (PLAZA 5.0)

Identifier: 16.2.5.2.4
Parent bin: RNA processing > pre-mRNA splicing > spliceosome-associated non-snRNP MOS4-associated complex (MAC) > associated components

Genes assigned to this bin (1):
- Sp3g16880
